Fatty acid beta-oxidation in Mycobacterium triviale

Class: Lipid metabolism. Proteins placed by automatic annotation (unreviewed entries).

Member: enoyl-CoA hydratase (EC 4.2.1.17); 3-hydroxyacyl-CoA dehydrogenase (EC 1.1.1.35). Genes: AWC30_09165 (A0A1X2EKF2)
  a (3S)-3-hydroxyacyl-CoA = a (2E)-enoyl-CoA + H2O [RHEA:16105]
  a (3S)-3-hydroxyacyl-CoA + NAD(+) = a 3-oxoacyl-CoA + NADH + H(+) [RHEA:22432]
  a 4-saturated-(3S)-3-hydroxyacyl-CoA = a (3E)-enoyl-CoA + H2O [RHEA:20724]
Member: 3-hydroxyacyl-CoA dehydrogenase (EC 1.1.1.35). Genes: AWC30_09625 (A0A1X2EL85)
  a (3S)-3-hydroxyacyl-CoA + NAD(+) = a 3-oxoacyl-CoA + NADH + H(+) [RHEA:22432]
Other members. Genes: AWC30_05900 (A0A1X2EM95)
